One subsystem of AGORA2 Acinetobacter baumannii LAC 4, a genome-scale metabolic model of Acinetobacter baumannii LAC 4, version 2.01: 12 reactions and 12 genes.

reaction | equation | compartment | EC | gene rule | PMID
5aizc decarboxylase | 5-amino-1-(5-phospho-D-ribosyl)imidazole-4-carboxylate + H+ -> 5-amino-1-(5-phospho-D-ribosyl)imidazole + CO2 | cytosol | 4.1.1.21 | (RR41_RS18915 and RR41_RS18910) or RR41_RS18910 or RR41_RS18915 | -
Adenosine Deaminase | Adenosine + H2O + H+ -> Inosine + Ammonium | cytosol | 3.5.4.4 | RR41_RS09970 or RR41_RS15675 | -
Purine-Nucleoside Phosphorylase (Inosine) | Inosine + phosphate <-> Hypoxanthine + alpha-D-Ribose 1-phosphate | cytosol | 2.4.2.1, 2.4.2.15 | RR41_RS00320 | -
Purine-Nucleoside Phosphorylase (Deoxyinosine) | Deoxyinosine + phosphate <-> 2-Deoxy-D-ribose 1-phosphate + Hypoxanthine | cytosol | 2.4.2.1, 2.4.2.4 | RR41_RS00320 | -
Purine-Nucleoside Phosphorylase (Deoxyadenosine) | 2-deoxyadenosine + phosphate <-> 2-Deoxy-D-ribose 1-phosphate + Adenine | cytosol | 2.4.2.1 | RR41_RS00320 | -
Purine-Nucleoside Phosphorylase (Deoxyguanosine) | Deoxyguanosine + phosphate <-> 2-Deoxy-D-ribose 1-phosphate + Guanine | cytosol | 2.4.2.1, 2.4.2.4 | RR41_RS00320 | -
Guanine Deaminase | Guanine + H2O + H+ -> Ammonium + Xanthine | cytosol | 3.5.4.3 | RR41_RS18975 | -
xanthine phosphoribosyltransferase | 5-Phospho-alpha-D-ribose 1-diphosphate + Xanthine -> Diphosphate + Xanthosine 5-phosphate | cytosol | 2.4.2.22, 2.4.2.8 | RR41_RS18985 or RR41_RS02420 | -
Xanthine:NAD+ Oxidoreductase | H2O + NAD+ + Xanthine -> H+ + NADH + Urate | cytosol | 1.17.1.4 | RR41_RS05590 and RR41_RS05585 and RR41_RS05585 | -
Purine-Nucleoside Phosphorylase (Guanosine) | Guanosine + phosphate <-> Guanine + alpha-D-Ribose 1-phosphate | cytosol | 2.4.2.1, 2.4.2.15 | RR41_RS00320 | -
Allantoate amidinohydrolase | allantoate + H2O <-> (-)-Ureidoglycolate + Urea | cytosol | 3.5.3.4 | RR41_RS00720 | -
5-Nucleotidase (IMP) | H2O + IMP -> Inosine + phosphate | cytosol | 3.1.3.5, 3.1.3.99 | RR41_RS13035 | -

Subsystem: Purine catabolism